Synechococcus sp. PROS-U-1

Carbohydrate-active enzymes of this genome, by CAZy family (locus or protein name [GenBank protein]).
Taxonomy ID: 1400866
Lineage: cellular organisms; Bacteria; Bacillati; Cyanobacteriota/Melainabacteria group; Cyanobacteriota; Cyanophyceae; Synechococcales; Synechococcaceae; Synechococcus; unclassified Synechococcus
Glycoside Hydrolases (GH) in 18 proteins; GlycosylTransferases (GT) in 56 proteins; Carbohydrate Esterases (CE) in 2 proteins; Carbohydrate-Binding Modules (CBM) in 6 proteins

GH3
  SynPROSU1_02815 [QNJ04397.1]
GH13
  SynPROSU1_03073 [QNJ04653.1]
  SynPROSU1_00636 [QNJ02255.1]
  SynPROSU1_00618 [QNJ02239.1]
  SynPROSU1_00615 [QNJ02236.1]
GH13+CBM20
  SynPROSU1_01709 [QNJ03307.1]
GH23
  SynPROSU1_00361 [QNJ02000.1]
GH38
  SynPROSU1_00346 [QNJ01985.1]
GH57
  SynPROSU1_02356 [QNJ03949.1]
GH77
  SynPROSU1_01941 [QNJ03539.1]
GH100
  SynPROSU1_00598 [QNJ02225.1]
GH104
  SynPROSU1_01215 [QNJ02818.1]
  SynPROSU1_01692 [QNJ03290.1]
GH116
  SynPROSU1_01096 [QNJ02702.1]
GHnc
  SynPROSU1_02176 [QNJ03772.1]
GT2
  SynPROSU1_02834 (fragment) [QNJ04416.1]
  SynPROSU1_01789 [QNJ03387.1]
  SynPROSU1_00444 [QNJ02078.1]
  SynPROSU1_01143 [QNJ02748.1]
  SynPROSU1_01434 [QNJ03037.1]
  SynPROSU1_02447 [QNJ04041.1]
  SynPROSU1_02816 [QNJ04398.1]
  SynPROSU1_02443 [QNJ04037.1]
  SynPROSU1_00229 [QNJ01874.1]
  SynPROSU1_00065 [QNJ01713.1]
GT2+GTnc
  SynPROSU1_00424 [QNJ02059.1]
GT4
  SynPROSU1_00121 [QNJ01768.1]
  SynPROSU1_00240 (fragment) [QNJ01884.1]
  SynPROSU1_02428 [QNJ04022.1]
  SynPROSU1_00234 [QNJ01879.1]
  SynPROSU1_00237 [QNJ01881.1]
  SynPROSU1_00122 (fragment) [QNJ01769.1]
  SynPROSU1_00125 [QNJ01772.1]
  SynPROSU1_03166 [QNJ04744.1]
  SynPROSU1_00238 [QNJ01882.1]
  SynPROSU1_00152 [QNJ01797.1]
  SynPROSU1_00137 [QNJ01782.1]
  SynPROSU1_01007 [QNJ02617.1]
  SynPROSU1_00145 [QNJ01790.1]
  SynPROSU1_00736 [QNJ02352.1]
  SynPROSU1_00239 [QNJ01883.1]
  SynPROSU1_00261 [QNJ01904.1]
  SynPROSU1_00159 [QNJ01804.1]
  SynPROSU1_00056 [QNJ01704.1]
GT4+GT2
  SynPROSU1_02452 [QNJ04046.1]
GT4+GT4
  SynPROSU1_01928 [QNJ03526.1]
GT5
  SynPROSU1_01326 (fragment) [QNJ02930.1]
GT9
  SynPROSU1_00138 [QNJ01783.1]
GT19
  SynPROSU1_02555 [QNJ04147.1]
GT20
  SynPROSU1_01650 [QNJ03248.1]
GT25
  SynPROSU1_00092 [QNJ01739.1]
GT26
  SynPROSU1_00308 [QNJ01949.1]
GT28
  SynPROSU1_02932 [QNJ04513.1]
GT35
  SynPROSU1_00219 [QNJ01864.1]
GT41
  SynPROSU1_00131 [QNJ01777.1]
  SynPROSU1_00130 [QNJ01776.1]
GT51
  SynPROSU1_00994 [QNJ02605.1]
GT60
  SynPROSU1_02214 (fragment) [QNJ03809.1]
  SynPROSU1_02213 (fragment) [QNJ03808.1]
GT61
  SynPROSU1_00055 [QNJ01703.1]
GT81
  SynPROSU1_03074 [QNJ04654.1]
GT107+GT107
  SynPROSU1_02667 (fragment) [QNJ04258.1]
GT114
  SynPROSU1_00108 [QNJ01755.1]
GT119
  SynPROSU1_00509 [QNJ02140.1]
  SynPROSU1_02655 [QNJ04246.1]
GT121
  SynPROSU1_00365 [QNJ02004.1]
GTnc
  SynPROSU1_02717 [QNJ04305.1]
  SynPROSU1_02823 [QNJ04405.1]
  SynPROSU1_00109 [QNJ01756.1]
CE9
  SynPROSU1_02892 [QNJ04473.1]
CE11
  SynPROSU1_02558 [QNJ04150.1]
CBM48+GH13
  SynPROSU1_00642 [QNJ02261.1]
  SynPROSU1_02522 [QNJ04115.1]
  SynPROSU1_01197 [QNJ02800.1]
CBM50
  SynPROSU1_01573 [QNJ03172.1]
CBM50+CBM50+CBM50
  SynPROSU1_00613 [QNJ02234.1]